# Biosynthesis of various siderophores - Acinetobacter wuhouensis
KEGG pathway awu00975
Organism: Acinetobacter wuhouensis (Prokaryotes > Bacteria > other Gammaproteobacteria > Acinetobacter)
The steps and any description are KEGG's general ones. This genome's genes are matched to them by orthology.
Class: Metabolism > Biosynthesis of other secondary metabolites

Reactions:
- Links L-Aspartate 4-semialdehyde and L-2,4-Diaminobutanoate. L-Glutamate + L-Aspartate 4-semialdehyde <=> 2-Oxoglutarate + L-2,4-Diaminobutanoate (R06977, EC 2.6.1.76). Catalysed by diaminobutyrate-2-oxoglutarate transaminase: BEN71_12740.
- Links L-2,4-Diaminobutanoate and 1,3-Diaminopropane. L-2,4-Diaminobutanoate <=> 1,3-Diaminopropane + CO2 (R07650, EC 4.1.1.86). Catalysed by L-2,4-diaminobutyrate decarboxylase: BEN71_12735.
- Cadaverine + FADH2 + Oxygen <=> N-Hydroxycadaverine + FAD + H2O (R13598, EC 1.14.13.-). Catalysed by putrescine/cadaverine/1,3-diaminopropane N-hydroxylase: BEN71_10155.
